Lipopolysaccharide Biosynthesis / Recycling in Flavobacterium beibuense F44 8
Subsystem of EMBL GEMs Flavobacterium beibuense F44 8, a genome-scale metabolic model of Flavobacterium beibuense F44 8. It holds 23 reactions and 14 genes.
The model file names no subsystems; reactions are grouped by the subsystem or pathway that their identifiers have in BiGG, VMH, KEGG or MetaCyc, so a group may be only a fragment of its pathway.

1. 3-deoxy -D-manno-octulosonic -acid 8-phosphate synthase (KDOPS), EC 2.5.1.55
   D-Arabinose 5-phosphate + H2O + Phosphoenolpyruvate → 3-Deoxy-D-manno-octulosonate 8-phosphate + Phosphate  (cytosol)
   Genes: WP_035132963.1

2. 3-deoxy-manno-octulosonate-8-phosphatase (KDOPP), EC 3.1.3.45
   H2O + 3-Deoxy-D-manno-octulosonate 8-phosphate → 3-Deoxy-D-manno-2-octulosonate + Phosphate  (cytosol)
   Genes: WP_035131070.1

3. 3-deoxy-manno-octulosonate cytidylyltransferase (KDOCT2), EC 2.7.7.38
   CTP + 3-Deoxy-D-manno-2-octulosonate → CMP-3-deoxy-D-manno-octulosonate + Diphosphate  (cytosol)
   Genes: WP_035130778.1

4. 3-deoxy-D-manno-octulosonic acid transferase (MOAT), EC 2.4.99.12
   CMP-3-deoxy-D-manno-octulosonate + 2,3,2'3'-Tetrakis(beta-hydroxymyristoyl)-D-glucosaminyl-1,6-beta-D-glucosamine 1,4'-bisphosphate → CMP + H+ + KDO-lipid IV(A)  (cytosol)
   Genes: WP_035135062.1

5. 3-deoxy-D-manno-octulosonic acid transferase (MOAT2), EC 2.4.99.13
   CMP-3-deoxy-D-manno-octulosonate + KDO-lipid IV(A) → CMP + H+ + KDO(2)-lipid IV(A)  (cytosol)
   Genes: WP_035135062.1

6. Endotoxin Synthesis (lauroyl transferase) (EDTXS1), EC 2.3.1.241
   Dodecanoyl-ACP (n-C12:0ACP) + KDO(2)-lipid IV(A) → Acyl carrier protein + KDO(2)-lipid IV(A) with laurate  (cytosol)

7. UDP-N-acetylglucosamine acyltransferase (UAGAAT), EC 2.3.1.129
   (R)-3-Hydroxytetradecanoyl-[acyl-carrier protein] + UDP-N-acetyl-D-glucosamine ⇌ Acyl carrier protein + UDP-3-O-(3-hydroxytetradecanoyl)-N-acetylglucosamine  (cytosol)
   Genes: WP_035131207.1 or (WP_019037482.1 and WP_035131207.1)

8. UDP-3-O-acetylglucosamine deacetylase (UHGADA), EC 3.5.1.108
   H2O + UDP-3-O-(3-hydroxytetradecanoyl)-N-acetylglucosamine → Acetate + UDP-3-O-(3-hydroxytetradecanoyl)-D-glucosamine  (cytosol)
   Genes: WP_035131209.1

9. UDP-3-O-(3-hydroxymyristoyl)glucosamine acyltransferase (U23GAAT), EC 2.3.1.191
   (R)-3-Hydroxytetradecanoyl-[acyl-carrier protein] + UDP-3-O-(3-hydroxytetradecanoyl)-D-glucosamine → Acyl carrier protein + H+ + UDP-2,3-bis(3-hydroxytetradecanoyl)glucosamine  (cytosol)
   Genes: WP_035131211.1

10. Lipid A disaccaride synthase (LPADSS), EC 2.4.1.182
   2,3-Bis(3-hydroxytetradecanoyl)-beta-D-glucosaminyl 1-phosphate + UDP-2,3-bis(3-hydroxytetradecanoyl)glucosamine → H+ + Lipid A Disaccharide + UDP  (cytosol)
   Genes: WP_035133978.1

11. Tetraacyldisaccharide 4'kinase (TDSK), EC 2.7.1.130
   ATP + Lipid A Disaccharide → ADP + H+ + 2,3,2'3'-Tetrakis(beta-hydroxymyristoyl)-D-glucosaminyl-1,6-beta-D-glucosamine 1,4'-bisphosphate  (cytosol)
   Genes: WP_035130107.1

12. UDP-sugar hydrolase (USHD), EC 3.6.1.54
   H2O + UDP-2,3-bis(3-hydroxytetradecanoyl)glucosamine → 2 H+ + 2,3-Bis(3-hydroxytetradecanoyl)-beta-D-glucosaminyl 1-phosphate + UMP  (cytosol)
   Genes: WP_035133421.1

13. Endotoxin Synthesis (myristoyl transferase) (EDTXS2), EC 2.3.1.243
   KDO(2)-lipid IV(A) with laurate + Myristoyl-ACP (n-C14:0ACP) → Acyl carrier protein + KDO(2)-lipid (A)  (cytosol)
   Genes: WP_035134721.1

14. Lipid A transport via ABC system (periplasm) (LIPAabcpp)
   ATP [cytosol] + H2O [cytosol] + KDO(2)-lipid (A) [cytosol] → ADP [cytosol] + H+ [cytosol] + Phosphate [cytosol] + KDO(2)-lipid (A) [periplasm]
   Genes: WP_035130451.1 or WP_035131197.1

15. Lipid A transport via vector (periplasm to extracellular) (LIPAtex)
   KDO(2)-lipid (A) [periplasm] → KDO(2)-lipid (A) [extracellular space]

16. Endotoxin Synthesis (palmitoleoyl ACP) (EDTXS3)
   Cis-hexadec-9-enoyl-[acyl-carrier protein] (n-C16:1) + KDO(2)-lipid IV(A) → Acyl carrier protein + KDO(2)-lipid IV(A) with palmitoleoyl  (cytosol)
   Genes: WP_035134721.1

17. Endotoxin Synthesis (myristoyl transferase) (EDTXS4)
   KDO(2)-lipid IV(A) with palmitoleoyl + Myristoyl-ACP (n-C14:0ACP) → Acyl carrier protein + Cold adapted KDO(2)-lipid (A)  (cytosol)
   Genes: WP_035134721.1

18. Lipid (cold) A transport via ABC system (periplasm) (LIPACabcpp)
   ATP [cytosol] + H2O [cytosol] + Cold adapted KDO(2)-lipid (A) [cytosol] → ADP [cytosol] + H+ [cytosol] + Phosphate [cytosol] + Cold adapted KDO(2)-lipid (A) [periplasm]
   Genes: WP_035131197.1

19. Cold lipid A transport via vector (periplasm to extracellular) (CLIPAtex)
   Cold adapted KDO(2)-lipid (A) [periplasm] → Cold adapted KDO(2)-lipid (A) [extracellular space]

20. Galactosyltransferase LPS O antigen biosynthesis (OGLT)
   Undecaprenyl phosphate + UDPgalactose → UMP + Undecaprenyl-diphosphate-galactose  (cytosol)

21. Rhamnosyl transferase LPS O antigen biosynthesis (ORLT)
   DTDP-L-rhamnose + Undecaprenyl-diphosphate-galactose → DTDP + H+ + Undecaprenyl-diphosphate-galactose-rhamnose  (cytosol)

22. Mannosyl transferase LPS O antigen biosynthesis (OMLT)
   GDP-D-mannose + Undecaprenyl-diphosphate-galactose-rhamnose → GDP + H+ + Undecaprenyl-diphosphate-galactose-rhamnose-mannose  (cytosol)

23. Abequosyl transferase LPS O antigen biosynthesis (OALT)
   Undecaprenyl-diphosphate-galactose-rhamnose-mannose + CDP-abequose → CDP + H+ + Undecaprenyl diphosphate galactose-rhamnose-mannose-abequose  (cytosol)